Lysine biosynthesis in unclassified Catabacter (metagenomic species pangenome msp_1400)
Subsystem of Gut microbiome atlas model msp_1400, a genome-scale metabolic model of unclassified Catabacter (metagenomic species pangenome msp_1400). It holds 10 reactions.
The model file names no subsystems; reactions are grouped by the subsystem or pathway that their identifiers have in BiGG, VMH, KEGG or MetaCyc, so a group may be only a fragment of its pathway.

1. L-2-Aminoadipate:2-oxoglutarate aminotransferase, EC 2.6.1.39
   2-Oxoglutarate + L-2-Aminoadipate <=> L-Glutamate + 2-Oxoadipate  (cytosol)

2. Acetyl-L,L-diaminopimelate aminotransferase, EC 2.6.1.-
   2-Oxoglutarate + N-acetyl-LL-2,6-diaminopimelate <=> L-Glutamate + L-2-Acetamido-6-oxopimelate  (cytosol)

3. Acetyl-CoA:L-2,3,4,5-tetrahydrodipicolinate N2-acetyltransferase, EC 2.3.1.89
   H2O + Acetyl-CoA + tetrahydrodipicolinate <=> CoA + L-2-Acetamido-6-oxopimelate  (cytosol)

4. N6-Acetyl-LL-2,6-diaminoheptanedioate amidohydrolase, EC 3.5.1.47
   H2O + N-acetyl-LL-2,6-diaminopimelate => Acetate + LL-2,6-Diaminopimelate  (cytosol)

5. LL-2,6-Diaminoheptanedioate 2-epimerase, EC 5.1.1.7
   LL-2,6-Diaminopimelate <=> meso-2,6-Diaminopimelate  (cytosol)

6. meso-2,6-Diaminoheptanedioate carboxy-lyase, EC 4.1.1.20
   H+ + meso-2,6-Diaminopimelate => CO2 + L-Lysine  (cytosol)

7. UDP-N-acetylmuramoyl-L-alanyl-D-glutamate:meso-2,6-, EC 6.3.2.13
   ATP + meso-2,6-Diaminopimelate + UDP-N-acetylmuramoyl-L-alanyl-D-glutamate => ADP + Phosphate + H+ + UDP-N-acetylmuramoyl-L-alanyl-D-gamma-glutamyl-meso-2-6-diaminopimelate  (cytosol)

8. UDP-N-acetylmuramoyl-L-alanyl-D-glutamyl-meso-2,6-, EC 6.3.2.10, 6.3.2.15
   ATP + Ala-Ala + UDP-N-acetylmuramoyl-L-alanyl-D-gamma-glutamyl-meso-2-6-diaminopimelate => ADP + Phosphate + H+ + UDP-N-acetylmuramoyl-L-alanyl-D-glutamyl-6-carboxy-L-lysyl-D-alanyl- D-alanine  (cytosol)

9. 2,3,4,5-Tetrahydrodipicolinate:NAD+ oxidoreductase, EC 1.3.1.26
   NAD + tetrahydrodipicolinate <=> NADH + H+ + Dihydrodipicolinate  (cytosol)

10. 2,3,4,5-Tetrahydrodipicolinate:NADP+ oxidoreductase, EC 1.3.1.26
   NADP + tetrahydrodipicolinate <=> NADPH + H+ + Dihydrodipicolinate  (cytosol)